UMP biosynthesis via de novo pathway in Leifsonia xyli subsp. cynodontis DSM 46306

Class: Pyrimidine metabolism. Proteins placed by automatic annotation (unreviewed entries).

Sub-pathway: (S)-dihydroorotate from bicarbonate
Step 1 of 3: carbamoyl-phosphate synthase (glutamine-hydrolyzing) (EC 6.3.5.5); glutaminase (EC 3.5.1.2). Genes: carA (O159_11940, U3P743)
  hydrogencarbonate + L-glutamine + 2 ATP + H2O = carbamoyl phosphate + L-glutamate + 2 ADP + phosphate + 2 H(+) [RHEA:18633]
  L-glutamine + H2O = L-glutamate + NH4(+) [RHEA:15889]
Step 1 of 3: carbamoyl-phosphate synthase (glutamine-hydrolyzing) (EC 6.3.5.5); carbamoyl-phosphate synthase (ammonia) (EC 6.3.4.16). Genes: carB (O159_11950, U3P4M9)
  hydrogencarbonate + L-glutamine + 2 ATP + H2O = carbamoyl phosphate + L-glutamate + 2 ADP + phosphate + 2 H(+) [RHEA:18633]
  hydrogencarbonate + NH4(+) + 2 ATP = carbamoyl phosphate + 2 ADP + phosphate + 2 H(+) [RHEA:18029]
Step 2 of 3: aspartate carbamoyltransferase (EC 2.1.3.2). Genes: pyrB (O159_11910, U3P639)
  carbamoyl phosphate + L-aspartate = N-carbamoyl-L-aspartate + phosphate + H(+) [RHEA:20013]
Step 3 of 3: dihydroorotase (EC 3.5.2.3). Genes: pyrC (O159_11920, U3P8L8)
  (S)-dihydroorotate + H2O = N-carbamoyl-L-aspartate + H(+) [RHEA:24296]

Sub-pathway: orotate from (S)-dihydroorotate (quinone route)
Step 1 of 1: dihydroorotate dehydrogenase (quinone) (EC 1.3.5.2). Genes: pyrD (O159_16160, U3P5S0)
  (S)-dihydroorotate + a quinone = orotate + a quinol [RHEA:30187]

Sub-pathway: UMP from orotate
Step 1 of 2: orotate phosphoribosyltransferase (EC 2.4.2.10). Genes: pyrE (O159_28070, U3PA08)
  orotidine 5'-phosphate + diphosphate = orotate + 5-phospho-alpha-D-ribose 1-diphosphate [RHEA:10380]
Step 2 of 2: orotidine-5'-phosphate decarboxylase (EC 4.1.1.23). Genes: O159_11960 (U3P643)
  orotidine 5'-phosphate + H(+) = UMP + CO2 [RHEA:11596]
